Starch and sucrose metabolism in uncultured Anaerotruncus sp ERR1022410
Subsystem of AGORA2 uncultured Anaerotruncus sp ERR1022410, a genome-scale metabolic model of uncultured Anaerotruncus sp ERR1022410, version 2.01. It holds 14 reactions and 13 genes.

1. 1,4-beta-D-Glucan glucohydrolase, EC 3.2.1.21
   cellobiose + H2O -> 2 D-glucose  (cytosol)
   Genes: uncultured_Anaerotruncus_sp_ERR1022410.RAST.CDS.4001 or uncultured_Anaerotruncus_sp_ERR1022410.RAST.CDS.4502

2. Maltose phosphorylase, EC 2.4.1.8
   Maltose + phosphate <-> beta D-Glucose 1-phosphate + D-glucose  (cytosol)
   Genes: uncultured_Anaerotruncus_sp_ERR1022410.RAST.CDS.1338 or uncultured_Anaerotruncus_sp_ERR1022410.RAST.CDS.2271 or uncultured_Anaerotruncus_sp_ERR1022410.RAST.CDS.5151

3. Alpha-Glucosidase, EC 3.2.1.20
   H2O + Maltose -> 2 D-glucose  (cytosol)
   Genes: uncultured_Anaerotruncus_sp_ERR1022410.RAST.CDS.2739 or uncultured_Anaerotruncus_sp_ERR1022410.RAST.CDS.7153

4. maltose O-acetyltransferase, EC 2.3.1.79
   Acetyl-CoA + Maltose <-> Acetyl-maltose + CoA  (cytosol)
   Genes: uncultured_Anaerotruncus_sp_ERR1022410.RAST.CDS.3843 or uncultured_Anaerotruncus_sp_ERR1022410.RAST.CDS.2251

5. Amylomaltase (maltotriose), EC 2.4.1.25
   Maltose + maltotriose -> D-glucose + Maltotetraose  (cytosol)
   Genes: uncultured_Anaerotruncus_sp_ERR1022410.RAST.CDS.4671 or uncultured_Anaerotruncus_sp_ERR1022410.RAST.CDS.5143

6. Amylomaltase (maltotetraose), EC 2.4.1.25
   Maltose + Maltotetraose -> D-glucose + maltopentaose  (cytosol)
   Genes: uncultured_Anaerotruncus_sp_ERR1022410.RAST.CDS.4671 or uncultured_Anaerotruncus_sp_ERR1022410.RAST.CDS.5143

7. Amylomaltase (maltopentaose), EC 2.4.1.25
   Maltose + maltopentaose -> D-glucose + Maltohexaose  (cytosol)
   Genes: uncultured_Anaerotruncus_sp_ERR1022410.RAST.CDS.4671 or uncultured_Anaerotruncus_sp_ERR1022410.RAST.CDS.5143

8. Amylomaltase (maltohexaose), EC 2.4.1.25
   Maltose + Maltohexaose -> D-glucose + maltoheptaose  (cytosol)
   Genes: uncultured_Anaerotruncus_sp_ERR1022410.RAST.CDS.4671 or uncultured_Anaerotruncus_sp_ERR1022410.RAST.CDS.5143

9. Maltodextrin phosphorylase (maltohexaose), EC 2.4.1.1
   Maltohexaose + phosphate <-> D-Glucose 1-phosphate + maltopentaose  (cytosol)
   Genes: uncultured_Anaerotruncus_sp_ERR1022410.RAST.CDS.1338 or uncultured_Anaerotruncus_sp_ERR1022410.RAST.CDS.5151 or uncultured_Anaerotruncus_sp_ERR1022410.RAST.CDS.2271

10. Maltodextrin phosphorylase (maltopentaose), EC 2.4.1.1
   maltopentaose + phosphate <-> D-Glucose 1-phosphate + Maltotetraose  (cytosol)
   Genes: uncultured_Anaerotruncus_sp_ERR1022410.RAST.CDS.1338 or uncultured_Anaerotruncus_sp_ERR1022410.RAST.CDS.5151 or uncultured_Anaerotruncus_sp_ERR1022410.RAST.CDS.2271

11. maltodextrin phosphorylase
   Maltotetraose + phosphate -> D-Glucose 1-phosphate + maltotriose  (cytosol)
   Genes: uncultured_Anaerotruncus_sp_ERR1022410.RAST.CDS.5151 or uncultured_Anaerotruncus_sp_ERR1022410.RAST.CDS.2271 or uncultured_Anaerotruncus_sp_ERR1022410.RAST.CDS.1338

12. trehalose-6-phosphate hydrolase, EC 3.2.1.93
   H2O + alpha,alpha-Trehalose 6-phosphate -> D-Glucose 6-phosphate + D-glucose  (cytosol)
   Genes: uncultured_Anaerotruncus_sp_ERR1022410.RAST.CDS.6286

13. alpha,alpha-trehalose-phosphate synthase (UDP-forming), EC 2.4.1.15
   D-Glucose 6-phosphate + UDPglucose -> H+ + alpha,alpha-Trehalose 6-phosphate + UDP  (cytosol)
   Genes: uncultured_Anaerotruncus_sp_ERR1022410.RAST.CDS.166

14. trehalose-phosphatase, EC 3.1.3.12
   H2O + alpha,alpha-Trehalose 6-phosphate -> phosphate + Trehalose  (cytosol)
   Genes: uncultured_Anaerotruncus_sp_ERR1022410.RAST.CDS.166